# Nucleotide metabolism > purines > ribonucleotide (RN) anabolism > aminoimidazole RN synthase

Organism: Zea mays
Source: MapMan bin assignment (PLAZA 5.0)

Genes assigned to this bin (3):
- LOC100502295 (phosphoribosylformylglycinamidine cyclo-ligase)
- LOC103635699 (phosphoribosylformylglycinamidine cyclo-ligase, chloroplastic)
- Zm00001eb115440

Identifier: 6.1.1.5
Parent bin: Nucleotide metabolism > purines > ribonucleotide (RN) anabolism
